L-lysine degradation via saccharopine pathway in Tardiphaga robiniae

Class: Amino-acid degradation. Proteins placed by automatic annotation (unreviewed entries).

Sub-pathway: glutaryl-CoA from L-lysine
Step 6 of 6: dihydrolipoyllysine-residue succinyltransferase (EC 2.3.1.61). Genes: A4A58_04470 (A0A164B2F9)
  N(6)-[(R)-dihydrolipoyl]-L-lysyl-[protein] + succinyl-CoA = N(6)-[(R)-S(8)-succinyldihydrolipoyl]-L-lysyl-[protein] + CoA [RHEA:15213]
